L-valine degradation I in Corynebacterium pseudopelargi
Subsystem of Corynebacterium-Pseudopelargi (paromita98/RECONSTRUCTION-OF-GENOME-SCALE-METABOLIC-MODEL), a genome-scale metabolic model of Corynebacterium pseudopelargi. It holds 19 reactions and 7 genes.

1. L-Leucine:2-oxoglutarate aminotransferase (rxn00806_c0), EC 2.6.1.42
   2-Oxoglutarate + L-Leucine ⇌ L-Glutamate + 4MOP  (cytosol)
   Genes: NZ_CP033898_1_774040_775125

2. L-Valine:2-oxoglutarate aminotransferase (rxn00903_c0), EC 2.6.1.42
   2-Oxoglutarate + L-Valine ⇌ L-Glutamate + 3-Methyl-2-oxobutanoate  (cytosol)
   Genes: NZ_CP033898_1_774040_775125

3. L-Isoleucine:2-oxoglutarate aminotransferase (rxn01575_c0), EC 2.6.1.42
   2-Oxoglutarate + L-Isoleucine ⇌ L-Glutamate + 3MOP  (cytosol)
   Genes: NZ_CP033898_1_774040_775125

4. L-3-Amino-isobutanoate:2-oxoglutarate aminotransferase (rxn02926_c0), EC 2.6.1.22
   2-Oxoglutarate + L-3-Amino-isobutyrate ⇌ L-Glutamate + 3-Oxo-2-methylpropanoate  (cytosol)
   Genes: NZ_CP033898_1_650255_651541

5. 2-Methyl-3-oxopropanoate:NAD+ oxidoreductase (CoA-propanoylating) (rxn00671_c0), EC 1.2.1.27
   NAD + CoA + 3-Oxo-2-methylpropanoate → CO2 + NADH + Propionyl-CoA  (cytosol)
   Genes: NZ_CP033898_1_149869_148412 or NZ_CP033898_1_1733882_1732407 or NZ_CP033898_1_1740708_1742141

6. 3-Oxopropanoate:NAD+ oxidoreductase (decarboxylating, CoA-acetylating) (rxn02424_c0), EC 1.2.1.27
   H2O + NAD + CoA + 3-Oxo-2-methylpropanoate → H+ + NADH + H2CO3 + Propionyl-CoA  (cytosol)
   Genes: NZ_CP033898_1_149869_148412 or NZ_CP033898_1_1733882_1732407 or NZ_CP033898_1_1740708_1742141

7. (S)-3-methyl-2-oxopentanoate:NAD+ 2-oxidoreductase (CoA-methylbutanoylating) (rxn02269_c0), EC 1.2.1.25
   NAD + CoA + 3MOP → CO2 + NADH + 2-Methylbutyryl-CoA  (cytosol)
   Genes: NZ_CP033898_1_771446_770103

8. 3-methyl-2-oxobutanoate:NAD+ oxidoreductase (CoA-mehtylpropanoylating) (rxn00899_c0), EC 1.2.1.25
   NAD + CoA + 3-Methyl-2-oxobutanoate → CO2 + NADH + Isobutyryl-CoA  (cytosol)
   Genes: NZ_CP033898_1_771446_770103

9. 4-methyl-2-oxopentanoate:NAD+ oxidoreductase (CoA-mehtylpropanoylating) (rxn01207_c0), EC 1.2.1.25
   NAD + CoA + 4MOP → CO2 + NADH + Isovaleryl-CoA  (cytosol)
   Genes: NZ_CP033898_1_771446_770103

10. (S)-3-Hydroxybutanoyl-CoA hydro-lyase (rxn02167_c0), EC 4.2.1.150
   (S)-3-Hydroxybutyryl-CoA ⇌ H2O + Crotonyl-CoA  (cytosol)

11. (3R)-3-Hydroxybutanoyl-CoA hydro-lyase (rxn02168_c0), EC 4.2.1.150
   (R)-3-Hydroxybutanoyl-CoA ⇌ H2O + Crotonyl-CoA  (cytosol)

12. rxn03874 (rxn03874_c0), EC 4.2.1.150
   H2O + H+ + Crotonyl-CoA ⇌ 3-Hydroxybutanoyl-CoA  (cytosol)

13. rxn02260 (rxn02260_c0), EC 3.1.2.4
   H2O + 3-Hydroxypropanoyl-CoA → 2 H+ + CoA + Hydracrylic acid  (cytosol)
   Genes: NZ_CP033898_1_1617626_1616610

14. rxn02261 (rxn02261_c0), EC 3.1.2.4
   H2O + 3-Hydroxypropanoyl-CoA → 2 H+ + CoA + Hydracrylic acid  (cytosol)
   Genes: NZ_CP033898_1_1617626_1616610

15. 3-Hydroxy-2-methylpropanoyl-CoA hydrolase (rxn02406_c0), EC 3.1.2.4
   H2O + 3-Hydroxyisobutyryl-CoA → 2 H+ + CoA + 3-Hydroxyisobutyrate  (cytosol)
   Genes: NZ_CP033898_1_1617626_1616610

16. (S)-3-Hydroxyisobutyryl-CoA hydrolase (rxn03433_c0), EC 3.1.2.4
   H2O + (S)-3-Hydroxyisobutyryl-CoA → H+ + CoA + 3-Hydroxyisobutyrate  (cytosol)
   Genes: NZ_CP033898_1_1617626_1616610

17. 3-Hydroxy-2-methylpropanoyl-CoA hydrolase (rxn15401_c0), EC 3.1.2.4
   H2O + 3-Hydroxyisobutyryl-CoA → 2 H+ + CoA + (2R)-3-hydroxy-2-methylpropanoate  (cytosol)
   Genes: NZ_CP033898_1_1617626_1616610

18. 3-Hydroxy-2-methylpropanoate:NAD+ oxidoreductase (rxn15510_c0), EC 1.1.1.35
   NAD + (2R)-3-hydroxy-2-methylpropanoate ⇌ H+ + NADH + (2S)-2-methyl-3-oxopropanoate  (cytosol)

19. (S)-Methylmalonate semialdehyde:NAD+ oxidoreductase (CoA-propanoylating) (rxn15094_c0), EC 1.2.1.27
   NAD + CoA + (2S)-2-methyl-3-oxopropanoate → CO2 + NADH + Propionyl-CoA  (cytosol)
   Genes: NZ_CP033898_1_149869_148412 or NZ_CP033898_1_1733882_1732407 or NZ_CP033898_1_1740708_1742141

Genes: NZ_CP033898_1_149869_148412, NZ_CP033898_1_1733882_1732407, NZ_CP033898_1_1740708_1742141, NZ_CP033898_1_774040_775125, NZ_CP033898_1_771446_770103, NZ_CP033898_1_1617626_1616610, NZ_CP033898_1_650255_651541